DTTP biosynthesis in Malikia spinosa

Class: Pyrimidine metabolism. Proteins placed by automatic annotation (unreviewed entries).

Member: thymidylate synthase (EC 2.1.1.45). Genes: thyA (C6P61_03510, A0A2S9KHN5)
  dUMP + (6R)-5,10-methylene-5,6,7,8-tetrahydrofolate = 7,8-dihydrofolate + dTMP [RHEA:12104]
